# Carbohydrate metabolism > galactose metabolism > D-galactokinase

Organism: Durio zibethinus
Source: MapMan bin assignment (PLAZA 5.0)

Genes assigned to this bin (1):
- Duzib212G0473

Identifier: 3.7.1
Parent bin: Carbohydrate metabolism > galactose metabolism
